# Glycosphingolipid biosynthesis - ganglio series - Plasmodium coatneyi
KEGG pathway pcot00604
Organism: Plasmodium coatneyi (Eukaryotes > Protists > Alveolates > Apicomplexans)
The steps and any description are KEGG's general ones. This genome's genes are matched to them by orthology.
Class: Metabolism > Glycan biosynthesis and metabolism

Genes:
  PCOAH_00013450: Acetyl-CoA transporter [K03372; EC 2.3.1.-]
